Creatine biosynthesis in Cepphus grylle

Class: Amine and polyamine biosynthesis. Proteins placed by automatic annotation (unreviewed entries).

Sub-pathway: creatine from L-arginine and glycine
Step 1 of 2: glycine amidinotransferase (EC 2.1.4.1). Genes: Gatm (CEPGRY_R06316, A0A7L3RMZ2)
  L-arginine + glycine = guanidinoacetate + L-ornithine [RHEA:13201]
